MapMan bin: Protein biosynthesis > organelle machinery > plastidial ribosome > small ribosomal subunit proteome > component psRPS13 or mtRPS13
Species: Asparagus officinalis
Database: MapMan bin assignment (PLAZA 5.0)
Identifier: 17.7.2.2.13
Parent bin: Protein biosynthesis > organelle machinery > plastidial ribosome > small ribosomal subunit proteome

Genes assigned to this bin (1):
- evm.TU.AsparagusV1_03.1442.V1.1
